EMBL GEMs Alicycliphilus denitrificans K601: Valine, leucine, and isoleucine metabolism
Organism: Alicycliphilus denitrificans K601
18 reactions and 19 genes.
The model file names no subsystems; reactions are grouped by the subsystem or pathway that their identifiers have in BiGG, VMH, KEGG or MetaCyc, so a group may be only a fragment of its pathway.

1. 3-hydroxyisobutyryl-CoA hydrolase (3HBCOAHL), EC 3.1.2.4
   H2O + (S)-3-Hydroxyisobutyryl-CoA → Coenzyme A + H+ + 3-Hydroxy-2-methylpropanoate  (cytosol)

2. 3-hydroxyisobutyrate dehydrogenase (HIBDkt), EC 1.1.1.35
   Nicotinamide adenine dinucleotide + 3-Hydroxy-2-methylpropanoate → H+ + Nicotinamide adenine dinucleotide - reduced + (S)-Methylmalonate semialdehyde  (cytosol)
   Genes: WP_013519381.1 or WP_013721281.1

3. Acetolactate synthase (ACLS), EC 2.2.1.6
   H+ + 2 Pyruvate → (S)-2-Acetolactate + CO2  (cytosol)
   Genes: WP_013518618.1 and WP_013518619.1

4. Ketol-acid reductoisomerase (2,3-dihydroxy-3-methylbutanoate) (KARA1), EC 1.1.1.86
   (R)-2,3-Dihydroxy-3-methylbutanoate + Nicotinamide adenine dinucleotide phosphate ⇌ (S)-2-Acetolactate + H+ + Nicotinamide adenine dinucleotide phosphate - reduced  (cytosol)
   Genes: WP_013518620.1

5. Acyl CoA dehydrogenase  isobutyryl CoA (ACOADH2), EC 1.3.99.2
   O2 + 2 Isobutyryl-CoA → 2 H2O + 2 2-Methylprop-2-enoyl-CoA  (cytosol)
   Genes: WP_013721722.1

6. Dihydroxy-acid dehydratase (2,3-dihydroxy-3-methylbutanoate) (DHAD1), EC 4.2.1.9
   (R)-2,3-Dihydroxy-3-methylbutanoate → 3-Methyl-2-oxobutanoate + H2O  (cytosol)
   Genes: WP_013520141.1 or WP_013520142.1 or WP_013722845.1

7. 2-isopropylmalate synthase (IPPS), EC 2.3.3.13
   3-Methyl-2-oxobutanoate + Acetyl-CoA + H2O → 3-Carboxy-3-hydroxy-4-methylpentanoate + Coenzyme A + H+  (cytosol)
   Genes: WP_013518628.1 or WP_013722540.1

8. 2-isopropylmalate hydratase (IPPMIb), EC 4.2.1.33
   2-Isopropylmaleate + H2O ⇌ 3-Carboxy-3-hydroxy-4-methylpentanoate  (cytosol)
   Genes: WP_013519943.1 or (WP_013519943.1 and WP_013519945.1)

9. Valine transaminase (VALTA), EC 2.6.1.6
   2-Oxoglutarate + L-Valine ⇌ 3-Methyl-2-oxobutanoate + L-Glutamate  (cytosol)
   Genes: WP_013517213.1

10. Isoleucine transaminase (ILETA), EC 2.6.1.42
   2-Oxoglutarate + L-Isoleucine ⇌ (S)-3-Methyl-2-oxopentanoate + L-Glutamate  (cytosol)
   Genes: WP_013517213.1

11. Leucine transaminase (irreversible) (LEUTAi), EC 2.6.1.67
   4-Methyl-2-oxopentanoate + L-Glutamate → 2-Oxoglutarate + L-Leucine  (cytosol)
   Genes: WP_013517213.1

12. 3-isopropylmalate dehydrogenase (IPMD), EC 1.1.1.85
   3-Carboxy-2-hydroxy-4-methylpentanoate + Nicotinamide adenine dinucleotide → 3-Carboxy-4-methyl-2-oxopentanoate + H+ + Nicotinamide adenine dinucleotide - reduced  (cytosol)
   Genes: WP_013519946.1

13. 2-Oxo-4-methyl-3-carboxypentanoate decarboxylation (OMCDC), EC 1.1.1.85
   3-Carboxy-4-methyl-2-oxopentanoate + H+ → 4-Methyl-2-oxopentanoate + CO2  (cytosol)
   Genes: none (spontaneous)

14. 3-isopropylmalate dehydratase (IPPMIa), EC 4.2.1.33
   3-Carboxy-2-hydroxy-4-methylpentanoate ⇌ 2-Isopropylmaleate + H2O  (cytosol)
   Genes: WP_013519943.1 or (WP_013519943.1 and WP_013519945.1)

15. L-threonine deaminase (THRD_L), EC 4.3.1.19
   L-Threonine → 2-Oxobutanoate + Ammonium  (cytosol)
   Genes: WP_013517039.1 or WP_013517697.1 or WP_013518970.1 or WP_013723077.1

16. 2-aceto-2-hydroxybutanoate synthase (ACHBS), EC 2.2.1.6
   2-Oxobutanoate + H+ + Pyruvate → (S)-2-Aceto-2-hydroxybutanoate + CO2  (cytosol)
   Genes: WP_013518618.1 and WP_013518619.1

17. Ketol-acid reductoisomerase (2-Acetolactate) (KARA2), EC 1.1.1.86
   (S)-2-Aceto-2-hydroxybutanoate + H+ + Nicotinamide adenine dinucleotide phosphate - reduced ⇌ (R)-2,3-Dihydroxy-3-methylpentanoate + Nicotinamide adenine dinucleotide phosphate  (cytosol)
   Genes: WP_013518620.1

18. Dihydroxy-acid dehydratase (2,3-dihydroxy-3-methylpentanoate) (DHAD2), EC 4.2.1.9
   (R)-2,3-Dihydroxy-3-methylpentanoate → (S)-3-Methyl-2-oxopentanoate + H2O  (cytosol)
   Genes: WP_013520141.1 or WP_013520142.1 or WP_013722845.1